Organism: Streptomyces aurantiacus. Proteins placed by automatic annotation (unreviewed entries).

Sub-pathway: L-glutamate from L-proline
Step 1 of 2: proline dehydrogenase (EC 1.5.5.2). Genes: GCM10017557_23540 (A0A7G1P339)
  L-proline + a quinone = (S)-1-pyrroline-5-carboxylate + a quinol + H(+) [RHEA:23784]
Step 2 of 2: L-glutamate gamma-semialdehyde dehydrogenase (EC 1.2.1.88). Genes: pruA (GCM10017557_23530, A0A7G1P0U7)
  L-glutamate 5-semialdehyde + NAD(+) + H2O = L-glutamate + NADH + 2 H(+) [RHEA:30235]

Pathway: L-proline degradation into L-glutamate (amino-acid degradation) in Streptomyces aurantiacus.
